# DNA damage response > base excision repair (BER) > DNA ligase (LIG1)

Organism: Helianthus annuus
Source: MapMan bin assignment (PLAZA 5.0)

Genes assigned to this bin (2):
- HanXRQChr01g0019601
- HanXRQChr11g0345941

Identifier: 14.5.5
Parent bin: DNA damage response > base excision repair (BER)
